Pathway: Glycine, serine and threonine metabolism - Acromyrmex echinatior (Panamanian leafcutter ant)
KEGG pathway aec00260
Organism: Acromyrmex echinatior (Panamanian leafcutter ant) (Eukaryotes > Animals > Insects > Hymenoptera)
Genes are placed on KEGG's reference pathway by orthology. The organism may not use every step.
Class: Metabolism > Amino acid metabolism

Serine is derived from 3-phospho-D-glycerate, an intermediate of glycolysis, and glycine is derived from serine. Threonine is an essential amino acid, which animals cannot synthesize. In bacteria and plants, threonine is derived from aspartate.

[Serine biosynthesis, glycerate-3P => serine (module M00020, complete in this genome)]
Step 1: 3-Phospho-D-glycerate <=> 3-Phosphonooxypyruvate. 3-Phospho-D-glycerate + NAD+ <=> 3-Phosphonooxypyruvate + NADH + H+ (R01513, EC 1.1.1.95). Catalysed by D-3-phosphoglycerate dehydrogenase / 2-oxoglutarate reductase: 105152294.
Step 2: 3-Phosphonooxypyruvate <=> O-Phospho-L-serine. O-Phospho-L-serine + 2-Oxoglutarate <=> 3-Phosphonooxypyruvate + L-Glutamate (R04173, EC 2.6.1.52). Catalysed by phosphoserine aminotransferase: 105143685, 105153725.
Step 3: O-Phospho-L-serine => L-Serine. O-Phospho-L-serine + H2O <=> L-Serine + Orthophosphate (R00582, EC 3.1.3.3). Catalysed by phosphoserine phosphatase: aay (105150536).

[Glycine cleavage system (module M00621, complete in this genome)]
Step 1: Glycine + Lipoylprotein <=> [Protein]-S8-aminomethyldihydrolipoyllysine + CO2 (R03425, EC 1.4.4.2). Catalysed by glycine cleavage system P protein (glycine dehydrogenase): 105154421.
Step 2: [Protein]-S8-aminomethyldihydrolipoyllysine + Tetrahydrofolate <=> Dihydrolipoylprotein + 5,10-Methylenetetrahydrofolate + Ammonia (R04125, EC 2.1.2.10). Catalysed by glycine cleavage system T protein (aminomethyltransferase): 105143728.
Step 3: Dihydrolipoylprotein => Lipoylprotein. Dihydrolipoylprotein + NAD+ <=> Lipoylprotein + NADH + H+ (R03815, EC 1.8.1.4). Catalysed by dihydrolipoyl dehydrogenase: 105146605.
Step 4: From the substrate of step 2: Glycine + Tetrahydrofolate => Ammonia + 5,10-Methylenetetrahydrofolate. Glycine + Tetrahydrofolate + NAD+ <=> 5,10-Methylenetetrahydrofolate + Ammonia + CO2 + NADH + H+ (R01221, EC 1.4.1.27). Catalysed by glycine cleavage system P protein (glycine dehydrogenase): 105154421; dihydrolipoyl dehydrogenase: 105146605; glycine cleavage system T protein (aminomethyltransferase): 105143728; glycine cleavage system H protein: ppl (105145766).

[Cysteine biosynthesis, homocysteine + serine => cysteine (module M00338, complete in this genome)]
Step 1: L-Serine + L-Homocysteine => L-Cystathionine. L-Serine + L-Homocysteine <=> L-Cystathionine + H2O (R01290, EC 4.2.1.22). Catalysed by cystathionine beta-synthase: Cbs (105153347).
Step 2: L-Cystathionine <=> L-Cysteine. L-Cystathionine + H2O <=> L-Cysteine + Ammonia + 2-Oxobutanoate (R01001, EC 4.4.1.1). Catalysed by cystathionine gamma-lyase: Cth (105146006), 105146009.

[Further reactions]
Glycine <=> L-Serine. 5,10-Methylenetetrahydrofolate + Glycine + H2O <=> Tetrahydrofolate + L-Serine (R00945, EC 2.1.2.1). Catalysed by glycine hydroxymethyltransferase: Shmt (105148472).
L-Serine => Pyruvate. L-Serine <=> Pyruvate + Ammonia (R00220, EC 4.3.1.19). Catalysed by threonine dehydratase: 105151646, 105151647, 105151649.
Sarcosine => Glycine. Sarcosine + Tetrahydrofolate + Electron-transferring flavoprotein <=> Glycine + 5,10-Methylenetetrahydrofolate + Reduced electron-transferring flavoprotein (R00611, EC 1.5.8.3). Catalysed by sarcosine dehydrogenase: 105144562, 105144729.
Betaine aldehyde => Betaine. Betaine aldehyde + NAD+ + H2O <=> Betaine + NADH + 2 H+ (R02565, EC 1.2.1.8). Catalysed by aldehyde dehydrogenase family 7 member A1: Aldh7A1 (105151044).
Betaine aldehyde => Betaine. Betaine aldehyde + NADP+ + H2O <=> Betaine + NADPH + 2 H+ (R02566, EC 1.2.1.8). Catalysed by aldehyde dehydrogenase family 7 member A1: Aldh7A1.
L-Threonine <=> Glycine. L-Threonine <=> Glycine + Acetaldehyde (R00751, EC 4.1.2.48). Catalysed by threonine aldolase: 105151599.
Glycine => Glyoxylate. Glycine + H2O + Oxygen <=> Glyoxylate + Ammonia + Hydrogen peroxide (R00366, EC 1.4.3.3). Catalysed by D-amino-acid oxidase: 105145415.
Glycine <=> Sarcosine. S-Adenosyl-L-methionine + Glycine <=> S-Adenosyl-L-homocysteine + Sarcosine (R00367, EC 2.1.1.20). Catalysed by glycine N-methyltransferase: Gnmt (105154304).
Glycine <=> L-2-Amino-3-oxobutanoic acid. Acetyl-CoA + Glycine <=> CoA + L-2-Amino-3-oxobutanoic acid (R00371, EC 2.3.1.29). Catalysed by glycine C-acetyltransferase: Gcat (105152196).
Glycine => 5-Aminolevulinate. Succinyl-CoA + Glycine <=> 5-Aminolevulinate + CoA + CO2 (R00830, EC 2.3.1.37). Catalysed by 5-aminolevulinate synthase: Alas (105147679).
Glycine <=> L-Allothreonine. L-Allothreonine <=> Glycine + Acetaldehyde (R06171, EC 4.1.2.48). Catalysed by threonine aldolase: 105151599.
L-Threonine => 2-Oxobutanoate. L-Threonine <=> 2-Oxobutanoate + Ammonia (R00996, EC 4.3.1.19). Catalysed by threonine dehydratase: 105151646, 105151647, 105151649.
L-Threonine => L-2-Amino-3-oxobutanoic acid. L-Threonine + NAD+ <=> L-2-Amino-3-oxobutanoic acid + NADH + H+ (R01465, EC 1.1.1.103). Catalysed by threonine 3-dehydrogenase: Tdh (105146990).
L-Serine => L-Cysteine. L-Serine + Hydrogen sulfide <=> L-Cysteine + H2O (R00891, EC 4.2.1.22). Catalysed by cystathionine beta-synthase: Cbs.
D-Glycerate <=> Hydroxypyruvate. D-Glycerate + NAD+ <=> Hydroxypyruvate + NADH + H+ (R01388, EC 1.1.1.81). Catalysed by glyoxylate/hydroxypyruvate reductase: 105152166, 105147722.
D-Glycerate <=> Hydroxypyruvate. D-Glycerate + NADP+ <=> Hydroxypyruvate + NADPH + H+ (R01392, EC 1.1.1.79, 1.1.1.81). Catalysed by glyoxylate/hydroxypyruvate reductase: 105152166, 105147722.
D-Glycerate => 2-Phospho-D-glycerate. D-Glycerate + ATP <=> 2-Phospho-D-glycerate + ADP (R08572, EC 2.7.1.165). Catalysed by glycerate 2-kinase: 105147927.
2-Phospho-D-glycerate <=> 3-Phospho-D-glycerate (R01518, EC 5.4.2.11). Catalysed by 2,3-bisphosphoglycerate-dependent phosphoglycerate mutase: Pglym78 (105152231).

[Compounds on the reference map, across all species]
CO2; Ammonia; Pyruvate; Glycine; Glyoxylate; L-Aspartate; L-Serine; L-Tryptophan; L-Cysteine; Tetrahydrofolate; 2-Oxobutanoate; Choline; 5,10-Methylenetetrahydrofolate; Hydroxypyruvate; L-Threonine; 3-Phospho-D-glycerate; Sarcosine; D-Glycerate; L-Homoserine; Creatine; 5-Aminolevulinate; L-Aspartate 4-semialdehyde; Methylglyoxal; Betaine aldehyde; Guanidinoacetate; 2-Phospho-D-glycerate; Betaine; D-Serine; 1,3-Diaminopropane; O-Phospho-L-serine; N,N-Dimethylglycine; O-Phospho-L-homoserine; [Protein]-S8-aminomethyldihydrolipoyllysine; Aminoacetone; Lipoylprotein; L-Cystathionine; Phosphatidylserine; Dihydrolipoylprotein; 4-Phospho-L-aspartate; (R)-1-Aminopropan-2-ol; 3-Phosphonooxypyruvate; L-2,4-Diaminobutanoate; L-2-Amino-3-oxobutanoic acid; L-Allothreonine; Ectoine; N(gamma)-Acetyldiaminobutyrate; 5-Hydroxyectoine; N(alpha)-Acetyl-L-2,4-diaminobutyrate

[Modules complete in this genome]
Serine biosynthesis, glycerate-3P => serine (M00020)
Cysteine biosynthesis, homocysteine + serine => cysteine (M00338)
Glycine cleavage system (M00621)

[Related pathways]
Glycolysis / Gluconeogenesis; Citrate cycle (TCA cycle); Purine metabolism; Alanine, aspartate and glutamate metabolism; Cysteine and methionine metabolism; Valine, leucine and isoleucine biosynthesis; Arginine and proline metabolism; D-Amino acid metabolism; Glycerophospholipid metabolism; Sphingolipid metabolism; Pyruvate metabolism; Glyoxylate and dicarboxylate metabolism; Propanoate metabolism; Porphyrin metabolism; Sulfur metabolism
